Organism: Calidifontibacter indicus. Proteins placed by automatic annotation (unreviewed entries).

Sub-pathway: AMP from ADP
Step 1 of 1: adenylate kinase (EC 2.7.4.3). Genes: adk (DFJ65_3175, A0A3D9UVU6)
  AMP + ATP = 2 ADP [RHEA:12973]

Sub-pathway: AMP from adenine
Step 1 of 1: adenine phosphoribosyltransferase (EC 2.4.2.7). Genes: apt (DFJ65_2356, A0A3D9UTJ5)
  AMP + diphosphate = 5-phospho-alpha-D-ribose 1-diphosphate + adenine [RHEA:16609]

Pathway: AMP biosynthesis via salvage pathway (purine metabolism) in Calidifontibacter indicus.
